Organism: Spirodela polyrhiza
Source: MapMan bin assignment (PLAZA 5.0)

Genes assigned to this bin (1):
- Spipo1G0087600

MapMan bin: RNA processing > organelle machinery > pre-mRNA splicing > plastidial RNA splicing > splicing factor (OTP70)
Identifier: 16.11.4.1.5
Parent bin: RNA processing > organelle machinery > pre-mRNA splicing > plastidial RNA splicing
